Protein translocation > nucleus > nucleocytoplasmic transport > nuclear pore complex (NPC) > outer ring > scaffold nucleoporin (SEH1)
Setaria viridis, MapMan bin assignment (PLAZA 5.0)

Identifier: 23.5.1.1.1.7
Parent bin: Protein translocation > nucleus > nucleocytoplasmic transport > nuclear pore complex (NPC) > outer ring

Genes assigned to this bin (1):
- LOC117856914 (protein SEH1)
